Organism: Solanum lycopersicum

Inferred computationally, by protein orthology, from the curated rice pathway; names of forms and residue numbers follow that pathway's proteins.

Steps:

Step 1: Glutathione-disulfide reductase
Inputs: GSSG + NADPH + H+
Outputs: 2 GSH + NADP+
Compartment: cytosol
Catalysed by: Glutathione-disulfide reductase., glutathione-disulfide reductase (NADPH) activity (EC 1.8.1.7)
Where:
  GSSG = glutathione disulfide(2-)
  GSH = glutathionate(1-)
  Glutathione-disulfide reductase. = any of GR1, GR
Follows, from another pathway: glutathione peroxidase
Leads on, in another pathway, to: glutathione peroxidase

Participating genes (2): GR, GR1

Pathway: Glutathione redox reactions II
Plant Reactome R-SLY-1119298

Parent pathway: Cofactor biosyntheses